# Base excision repair - Chryseobacterium daecheongense
KEGG pathway cdae03410
Organism: Chryseobacterium daecheongense (Prokaryotes > Bacteria > Bacteroidota > Chryseobacterium)
Genes are placed on KEGG's reference pathway by orthology. The organism may not use every step.
Class: Genetic Information Processing > Replication and repair

[Genes]
nth (MUU74_04890): endonuclease III [K10773; EC 3.2.2.-, 4.2.99.18]
MUU74_10500: uracil-DNA glycosylase [K03648; EC 3.2.2.27]
mutY (MUU74_17850): A/G-specific adenine glycosylase [K03575; EC 3.2.2.31]
MUU74_11870: endonuclease [K05522; EC 3.2.2.-, 4.2.99.18]
MUU74_10715: DNA-3-methyladenine glycosylase I [K01246; EC 3.2.2.20]
MUU74_14555: DNA-3-methyladenine glycosylase I [K01246; EC 3.2.2.20]
MUU74_09515: exodeoxyribonuclease III [K01142; EC 3.1.11.2]
xth (MUU74_14885): exodeoxyribonuclease III [K01142; EC 3.1.11.2]
polA (MUU74_00535): DNA polymerase I [K02335; EC 2.7.7.7]
recJ (MUU74_02895): single-stranded-DNA-specific exonuclease RecJ [K07462; EC 3.1.-.-]
ligA (MUU74_00455): NAD-dependent DNA ligase LigA [K01972; EC 6.5.1.2]
